# Histidine metabolism - Pseudomonas maumuensis
KEGG pathway pmam00340
Organism: Pseudomonas maumuensis (Prokaryotes > Bacteria > other Gammaproteobacteria > Pseudomonas)
Genes are placed on KEGG's reference pathway by orthology. The organism may not use every step.
Class: Metabolism > Amino acid metabolism

## Histidine biosynthesis, PRPP => histidine (module M00026, complete in this genome)
(1) 5-Phospho-alpha-D-ribose 1-diphosphate <=> 1-(5-Phospho-D-ribosyl)-ATP. 1-(5-Phospho-D-ribosyl)-ATP + Diphosphate <=> ATP + 5-Phospho-alpha-D-ribose 1-diphosphate (R01071, EC 2.4.2.17). Catalysed by ATP phosphoribosyltransferase: KSS90_05355; ATP phosphoribosyltransferase regulatory subunit: KSS90_22810.
(2) 1-(5-Phospho-D-ribosyl)-ATP => Phosphoribosyl-AMP. 1-(5-Phospho-D-ribosyl)-ATP + H2O <=> Phosphoribosyl-AMP + Diphosphate (R04035, EC 3.6.1.31). Catalysed by phosphoribosyl-ATP pyrophosphohydrolase: KSS90_23435.
(3) Phosphoribosyl-AMP => 5-(5-Phospho-D-ribosylaminoformimino)-1-(5-phosphoribosyl)-imidazole-4-carboxamide. Phosphoribosyl-AMP + H2O <=> 5-(5-Phospho-D-ribosylaminoformimino)-1-(5-phosphoribosyl)-imidazole-4-carboxamide (R04037, EC 3.5.4.19). Catalysed by phosphoribosyl-AMP cyclohydrolase: hisI (KSS90_23430).
(4) 5-(5-Phospho-D-ribosylaminoformimino)-1-(5-phosphoribosyl)-imidazole-4-carboxamide <=> N-(5'-Phospho-D-1'-ribulosylformimino)-5-amino-1-(5''-phospho-D-ribosyl)-4-imidazolecarboxamide (R04640, EC 5.3.1.16). Catalysed by phosphoribosylformimino-5-aminoimidazole carboxamide ribotide isomerase: hisA (KSS90_01570).
(5) N-(5'-Phospho-D-1'-ribulosylformimino)-5-amino-1-(5''-phospho-D-ribosyl)-4-imidazolecarboxamide => D-erythro-1-(Imidazol-4-yl)glycerol 3-phosphate. N-(5'-Phospho-D-1'-ribulosylformimino)-5-amino-1-(5''-phospho-D-ribosyl)-4-imidazolecarboxamide + L-Glutamine <=> D-erythro-1-(Imidazol-4-yl)glycerol 3-phosphate + 1-(5'-Phosphoribosyl)-5-amino-4-imidazolecarboxamide + L-Glutamate (R04558, EC 4.3.2.10). Catalysed by imidazole glycerol-phosphate synthase subunit HisF: hisF (KSS90_01575); imidazole glycerol-phosphate synthase subunit HisH: hisH (KSS90_01560).
(6) D-erythro-1-(Imidazol-4-yl)glycerol 3-phosphate => 3-(Imidazol-4-yl)-2-oxopropyl phosphate. D-erythro-1-(Imidazol-4-yl)glycerol 3-phosphate <=> 3-(Imidazol-4-yl)-2-oxopropyl phosphate + H2O (R03457, EC 4.2.1.19). Catalysed by imidazoleglycerol-phosphate dehydratase: hisB (KSS90_01555).
(7) 3-(Imidazol-4-yl)-2-oxopropyl phosphate <=> L-Histidinol phosphate. L-Histidinol phosphate + 2-Oxoglutarate <=> 3-(Imidazol-4-yl)-2-oxopropyl phosphate + L-Glutamate (R03243, EC 2.6.1.9). Catalysed by histidinol-phosphate aminotransferase: hisC (KSS90_05365).
(8) L-Histidinol phosphate => L-Histidinol. L-Histidinol phosphate + H2O <=> L-Histidinol + Orthophosphate (R03013, EC 3.1.3.15). Catalysed by histidinol-phosphatase: hisN (KSS90_11860).
(9) L-Histidinol => L-Histidinal. L-Histidinol + NAD+ <=> L-Histidinal + NADH + H+ (R03012, EC 1.1.1.23). Catalysed by histidinol dehydrogenase: hisD (KSS90_05360).
(10) L-Histidinal => L-Histidine. L-Histidinal + H2O + NAD+ <=> L-Histidine + NADH + H+ (R01163, EC 1.1.1.23). Catalysed by histidinol dehydrogenase: hisD.

## Histidine degradation, histidine => N-formiminoglutamate => glutamate (module M00045, complete in this genome)
(1) L-Histidine => Urocanate. L-Histidine <=> Urocanate + Ammonia (R01168, EC 4.3.1.3). Catalysed by histidine ammonia-lyase: hutH (KSS90_23530).
(2) Urocanate => 4-Imidazolone-5-propanoate. 4-Imidazolone-5-propanoate <=> Urocanate + H2O (R02914, EC 4.2.1.49). Catalysed by urocanate hydratase: hutU (KSS90_23535).
(3) 4-Imidazolone-5-propanoate => N-Formimino-L-glutamate. 4-Imidazolone-5-propanoate + H2O <=> N-Formimino-L-glutamate (R02288, EC 3.5.2.7). Catalysed by imidazolonepropionase: hutI (KSS90_23520).
(4) N-Formimino-L-glutamate => N-Formyl-L-glutamate. N-Formimino-L-glutamate + H2O <=> N-Formyl-L-glutamate + Ammonia (R02286, EC 3.5.3.13). Catalysed by formimidoylglutamate deiminase: KSS90_23550.
(5) N-Formyl-L-glutamate => L-Glutamate. N-Formyl-L-glutamate + H2O <=> Formate + L-Glutamate (R00525, EC 3.5.1.68). Catalysed by N-formylglutamate deformylase: hutG (KSS90_23515).

## Further reactions
L-Histidine => Histamine. L-Histidine <=> Histamine + CO2 (R01167, EC 4.1.1.22). Catalysed by histidine decarboxylase: KSS90_12805.
N-Methylhistamine => Methylimidazole acetaldehyde. N-Methylhistamine + H2O + Oxygen <=> Methylimidazole acetaldehyde + Ammonia + Hydrogen peroxide (R04674, EC 1.4.3.4). Catalysed by monoamine oxidase: KSS90_12755, KSS90_15590, KSS90_15635, KSS90_23265.

## Modules complete in this genome
Histidine biosynthesis, PRPP => histidine (M00026)
Histidine degradation, histidine => N-formiminoglutamate => glutamate (M00045)
